Mecp2
Organism: Rattus norvegicus (translated from human by orthology)
Identifier: Q00566
Protein name: Methyl-CpG-binding protein 2

Regulation collected from pathway and interaction resources:
1. Hipk1 acts on Mecp2 [PhosphoSite; PMID 19225110, 19820693, 22615490, 28835516]
2. Chuk activates Mecp2 [RLIMS-P, SIGNOR; PMID 22848609]
3. A0A0G2JSI8 regulates transcription of Mecp2 [HTRIdb; PMID 20610535]
4. Mef2c induces transcription of Mecp2 [GEREDB, SIGNOR, TRRUST, DoRothEA confidence D; PMID 20513142]
5. Phosphorylation at Ser80 by Hipk1 [PhosphoSite]
6. Phosphorylation at Ser216 by Hipk1 [PhosphoSite]
7. Phosphorylation at Ser421 by Chuk [RLIMS-P, SIGNOR; PMID 22848609]; Camk2a [PhosphoSite]
8. Binding partners, no direction known: A0A8I6A7P3 [BioGRID, HINT; PMID 21278419, 35271311]; A0A8I6AFW8 [BioGRID, HINT; PMID 21278419, 35271311]; A6KLN8 [HINT, Lit-BM-17; PMID 12427740, 21278419]; A6KLP6 [BioGRID, HINT; PMID 21278419, 35271311]; H2bc4 [BioGRID, HINT; PMID 21278419, 35271311]; H2bc4 [BioGRID, HINT; PMID 21278419, 35271311]; H3c13 [BioGRID, HINT; PMID 21278419, 35271311]; Hist1h2bo [BioGRID, HINT; PMID 21278419, 35271311]; Klhl20 [HINT, IntAct; PMID 33961781, 32814053]; Ncor1 [HPRD, SPIKE; PMID 11441023, 16713569]; Q6LED0 [HINT, Lit-BM-17; PMID 12427740, 21278419]; Sin3a [BioGRID, HINT, HPRD; PMID 10773092, 15322089, 23770565, 9620804, 11441023]; Smarca2 [BioGRID, HPRD, Lit-BM-17, SPIKE; PMID 20093853, 15696166, 17145710]